Protein homeostasis > proteolysis > metallopeptidase activities > FtsH endopeptidase activities > FtsH plastidial protease complexes > component FtsH1/2/5/6/8
Citrus clementina, MapMan bin assignment (PLAZA 5.0)

Identifier: 19.4.5.8.2.1
Parent bin: Protein homeostasis > proteolysis > metallopeptidase activities > FtsH endopeptidase activities > FtsH plastidial protease complexes

Genes assigned to this bin (3):
- LOC18051570 (ATP-dependent zinc metalloprotease FTSH 2, chloroplastic)
- LOC18042407 (ATP-dependent zinc metalloprotease FTSH 5, chloroplastic)
- LOC18038137 (pentatricopeptide repeat-containing protein At2g36730)
